Prephenate biosynthesis in Burkholderia mayonis

Class: Metabolic intermediate biosynthesis. Proteins placed by automatic annotation (unreviewed entries).

Sub-pathway: prephenate from chorismate
Step 1 of 1: chorismate mutase (EC 5.4.99.5). Genes: WS70_12845 (A0A1B4FG10)
  chorismate = prephenate [RHEA:13897]
Step 1 of 1: chorismate mutase (EC 5.4.99.5); prephenate dehydratase (EC 4.2.1.51). Genes: WS70_12640 (A0A1B4FFU0)
  chorismate = prephenate [RHEA:13897]
  prephenate + H(+) = 3-phenylpyruvate + CO2 + H2O [RHEA:21648]
